# Araip.4L5AH targets

Organism: Arachis ipaensis
Source: PlantRegMap
Method: promoter scan with the factor's binding motif, no further support

Genes with the motif in their promoter (353):
Araip.XZ7E2, Araip.MTD6G, Araip.G4CSD, Araip.IJN9D, Araip.S1Z4S, Araip.YVS7I, Araip.9G1DW, Araip.K4AYE, Araip.THJ6R, Araip.MY1RF, Araip.QR111, Araip.E1YRE, Araip.40P7B, Araip.YZ20X, Araip.7A0S5, Araip.515IP, Araip.HD2X5, Araip.B4FQT, Araip.04GN0, Araip.H52C0, Araip.Q6ALA, Araip.31X2Y, Araip.M44AZ, Araip.RLZ5T, Araip.L1D01,
Araip.YI248, Araip.IH4BQ, Araip.ES7LH, Araip.R7GHN, Araip.I8TMF, Araip.2D6WP, Araip.DSD84, Araip.354H4, Araip.C575Z, Araip.K49E8, Araip.0T253, Araip.ZAJ5B, Araip.28MLC, Araip.SRD5Q, Araip.JV3B0, Araip.CP1U6, Araip.57ZZX, Araip.X3YY3, Araip.A9ZWR, Araip.PJ7RQ, Araip.87MIE, Araip.9J3I9, Araip.VN40S, Araip.92BTQ, Araip.6U9BD,
Araip.CTQ0H, Araip.7D7PZ, Araip.QK3HR, Araip.LBY97, Araip.500Y8, Araip.187W4, Araip.12PBZ, Araip.AK5WP, Araip.FNP9R, Araip.MB9W4, Araip.TI6B2, Araip.0N0M2, Araip.1G1P1, Araip.QYS8L, Araip.ZZ77A, Araip.BE46A, Araip.6U6FM, Araip.14K2C, Araip.H70JX, Araip.7CW07, Araip.H4HC9, Araip.S8QDC, Araip.V6F37, Araip.GS5D1, Araip.HLH7K,
Araip.F9NCS, Araip.Q2I1K, Araip.ZRP4N, Araip.AQV0I, Araip.725QY, Araip.D4JBQ, Araip.M0N6V, Araip.UG2G4, Araip.J3PD0, Araip.N06CN, Araip.TV5CN, Araip.CP613, Araip.NI50M, Araip.P5EEK, Araip.X9010, Araip.9FY7N, Araip.YGC74, Araip.R0HQ6, Araip.VA90H, Araip.2L05E, Araip.UDG0W, Araip.2M564, Araip.S4JFP, Araip.2AW7M, Araip.26RHR,
Araip.30SFS, Araip.EZ4VM, Araip.86LG3, Araip.VJ265, Araip.L4CBU, Araip.A77LH, Araip.ZSB4P, Araip.ZU18G, Araip.PK4KZ, Araip.02RGA, Araip.A4LPT, Araip.6ER22, Araip.ALX3U, Araip.20V0X, Araip.CDY0S, Araip.NNI43, Araip.V2N95, Araip.IF23W, Araip.P8YRX, Araip.6WV2C, Araip.V0UAH, Araip.208KG, Araip.PDH4D, Araip.29B8L, Araip.BE6W6,
Araip.W70I1, Araip.MU50Y, Araip.N9EX2, Araip.YZ1ZI, Araip.XCN0X, Araip.HF7IH, Araip.XVS2X, Araip.DDF1I, Araip.XKW6H, Araip.0Y9XE, Araip.DP6Q7, Araip.S6IIC, Araip.B5SML, Araip.K092E, Araip.H8C7N, Araip.KW8WN, Araip.759F3, Araip.UGX7I, Araip.78J7Z, Araip.G63IL, Araip.W926H, Araip.6AC3Q, Araip.T9C3C, Araip.ZSN4K, Araip.WTW2C,
Araip.97MHJ, Araip.QXV73, Araip.AQ43P, Araip.B08ZE, Araip.J98CT, Araip.TSY5A, Araip.65EFR, Araip.SS4HT, Araip.Q19KQ, Araip.HNL72, Araip.YV317, Araip.A97S4, Araip.HNS14, Araip.ZS4DN, Araip.YHI2Y, Araip.DXM9R, Araip.NZ1GJ, Araip.5R0B1, Araip.HN7PL, Araip.01CXT, Araip.WP65K, Araip.GLA2R, Araip.J404K, Araip.N4EYT, Araip.6DU66,
Araip.U7F06, Araip.0TX9X, Araip.7E1DM, Araip.KM7FS, Araip.168FZ, Araip.B0DWI, Araip.YNV3J, Araip.38ZUN, Araip.SV2E0, Araip.65YKZ, Araip.Z35WE, Araip.5YN1M, Araip.F19FQ, Araip.UE3EB, Araip.LE8M8, Araip.6S3JM, Araip.8JA9Y, Araip.7UD9U, Araip.1C6UM, Araip.8PN72, Araip.SV52G, Araip.58WPM, Araip.8HG7L, Araip.C0N7L, Araip.9E2BM,
Araip.KFG3S, Araip.D0R52, Araip.BA4D4, Araip.EFV7I, Araip.7222R, Araip.68648, Araip.SD5P6, Araip.AN1ZL, Araip.WD35J, Araip.1AE0Q, Araip.CJ1ZA, Araip.556CL, Araip.7SM2W, Araip.9BR9D, Araip.Z71PW, Araip.J1RB6, Araip.EQ5RE, Araip.8S0SK, Araip.0B3H2, Araip.B89IP, Araip.3S709, Araip.ZDV05, Araip.FU4NT, Araip.556GV, Araip.IF9KA,
Araip.L7J51, Araip.06KKE, Araip.15K3T, Araip.WW5CC, Araip.EIP81, Araip.YDR26, Araip.F0IZD, Araip.RK7QB, Araip.0M61P, Araip.1R1RN, Araip.3Y1VE, Araip.5TL8Y, Araip.3C3NX, Araip.LL2Y3, Araip.J67VV, Araip.BX1TM, Araip.B7RLF, Araip.9M1M3, Araip.UW8U0, Araip.D1J6I, Araip.GR68V, Araip.PW468, Araip.2MY4B, Araip.S9JRR, Araip.IZ321,
Araip.0158U, Araip.ZI822, Araip.C7HLU, Araip.QW7N0, Araip.D25IX, Araip.QK026, Araip.65NQK, Araip.CK5AT, Araip.FL100, Araip.6B6FE, Araip.53HJX, Araip.F0D74, Araip.5BQ4Y, Araip.CA1LV, Araip.BR0T6, Araip.P576G, Araip.35BLU, Araip.VD076, Araip.B3LWY, Araip.6XB70, Araip.US7J4, Araip.XSM0B, Araip.C0Q2H, Araip.UN3P4, Araip.B0HL4,
Araip.AR6KP, Araip.IBY2K, Araip.C67VJ, Araip.5YW1A, Araip.4S6TB, Araip.2F3A8, Araip.SD467, Araip.WVS7I, Araip.GC38Z, Araip.26AKM, Araip.MR3VC, Araip.XA90D, Araip.1BW2Z, Araip.RNV93, Araip.4EQ99, Araip.C5RH9, Araip.S7B4Z, Araip.11CVG, Araip.R3PKM, Araip.89DFU, Araip.RI1U8, Araip.ZY14U, Araip.H5SDY, Araip.G9TYG, Araip.6E2A5,
Araip.46W2I, Araip.9IQ70, Araip.EM19V, Araip.RB8ZN, Araip.RM2KP, Araip.YF2QF, Araip.JRM2E, Araip.IB3M3, Araip.UI86Z, Araip.YHM48, Araip.P3TAV, Araip.7QQ9G, Araip.DI7GJ, Araip.Z84HF, Araip.0XF1A, Araip.E3KH9, Araip.U6WSS, Araip.HCR6S, Araip.E1QAQ, Araip.BR411, Araip.H4V79, Araip.8R852, Araip.I6NP0, Araip.Q0SV8, Araip.MC3E6,
Araip.L0785, Araip.XQS5P, Araip.HE3VH, Araip.7ZE11, Araip.BN094, Araip.17Z7K, Araip.2KA48, Araip.C2LER, Araip.B77NK, Araip.HSH1H, Araip.HL1DX, Araip.K8CXS, Araip.TB4WJ, Araip.SB0DM, Araip.JS4CC, Araip.NB9XC, Araip.R526D, Araip.TA9B3, Araip.K116B, Araip.SX5U5, Araip.UP3VW, Araip.ZIQ8D, Araip.YBK32, Araip.G88UP, Araip.M4GWB,
Araip.IW02I, Araip.9J1K0, Araip.G96XD
